A KEGG organism pathway
Organism: Candidatus Nanopelagicus limnae (Prokaryotes > Bacteria > Actinomycetota > Nanopelagicus)
Genes are placed on KEGG's reference pathway by orthology. The organism may not use every step.

Reaction sequence 1
Step 1: D-Fructose 6-phosphate + D-Glyceraldehyde 3-phosphate <=> D-Erythrose 4-phosphate + D-Xylulose 5-phosphate (R01067, EC 2.2.1.1). Catalysed by transketolase: B1s21122_03585.
Step 2: D-Erythrose 4-phosphate + D-Fructose 6-phosphate <=> Sedoheptulose 7-phosphate + D-Glyceraldehyde 3-phosphate. Sedoheptulose 7-phosphate + D-Glyceraldehyde 3-phosphate <=> D-Erythrose 4-phosphate + D-Fructose 6-phosphate (R08575, EC 2.2.1.2). Catalysed by transaldolase: tal (B1s21122_03590).
Step 3: Sedoheptulose 7-phosphate + D-Glyceraldehyde 3-phosphate <=> D-Ribose 5-phosphate + D-Xylulose 5-phosphate (R01641, EC 2.2.1.1). Catalysed by transketolase: B1s21122_03585.
Step 4: D-Xylulose 5-phosphate <=> D-Ribulose 5-phosphate. D-Ribulose 5-phosphate <=> D-Xylulose 5-phosphate (R01529, EC 5.1.3.1). Catalysed by ribulose-phosphate 3-epimerase: rpe (B1s21122_03200).
Step 5: D-Ribulose 5-phosphate <=> D-Ribose 5-phosphate. D-Ribose 5-phosphate <=> D-Ribulose 5-phosphate (R01056, EC 5.3.1.6). Catalysed by ribose 5-phosphate isomerase B: B1s21122_04700.

Reaction sequence 2 (genes listed for only part of it)
Step 1: beta-D-Glucose 6-phosphate => D-Glucono-1,5-lactone 6-phosphate. Reaction R02736 or R10907. No gene is listed for this step.
Step 2: D-Glucono-1,5-lactone 6-phosphate => 6-Phospho-D-gluconate. Reaction R02035. No gene is listed for this step.
Step 3: 6-Phospho-D-gluconate => D-Ribulose 5-phosphate. Reaction R01528 or R10221. No gene is listed for this step.
Step 4: D-Ribulose 5-phosphate <=> D-Xylulose 5-phosphate. Reaction R01529 (rpe), as in step 4 of reaction sequence 1.
Step 5: From the product of step 3: D-Ribulose 5-phosphate <=> D-Ribose 5-phosphate. Reaction R01056 (B1s21122_04700), as in step 5 of reaction sequence 1.
Step 6: D-Ribose 5-phosphate + D-Xylulose 5-phosphate <=> Sedoheptulose 7-phosphate + D-Glyceraldehyde 3-phosphate. Reaction R01641 (B1s21122_03585), as in step 3 of reaction sequence 1.
Step 7: Sedoheptulose 7-phosphate + D-Glyceraldehyde 3-phosphate <=> D-Erythrose 4-phosphate + D-Fructose 6-phosphate. Reaction R08575 (tal), as in step 2 of reaction sequence 1.
Step 8: D-Erythrose 4-phosphate + D-Xylulose 5-phosphate <=> D-Fructose 6-phosphate + D-Glyceraldehyde 3-phosphate. Reaction R01067 (B1s21122_03585), as in step 1 of reaction sequence 1.
Step 9: D-Fructose 6-phosphate <=> alpha-D-Glucose 6-phosphate. alpha-D-Glucose 6-phosphate <=> D-Fructose 6-phosphate (R13199, EC 5.3.1.9). Catalysed by glucose-6-phosphate isomerase: B1s21122_03595.
Step 10: alpha-D-Glucose 6-phosphate <=> beta-D-Glucose 6-phosphate (R02739, EC 5.3.1.9). Catalysed by glucose-6-phosphate isomerase: B1s21122_03595.

Further reactions
D-Ribulose 5-phosphate + Formaldehyde <=> D-arabino-Hex-3-ulose 6-phosphate (R05338, EC 4.1.2.43). Catalysed by 3-hexulose-6-phosphate synthase: B1s21122_01895.
D-Fructose 6-phosphate => D-Fructose 1,6-bisphosphate. ATP + D-Fructose 6-phosphate <=> ADP + D-Fructose 1,6-bisphosphate (R00756, EC 2.7.1.11). Catalysed by ATP-dependent phosphofructokinase / diphosphate-dependent phosphofructokinase: B1s21122_03995.
D-Fructose 1,6-bisphosphate <=> D-Glyceraldehyde 3-phosphate. D-Fructose 1,6-bisphosphate <=> Glycerone phosphate + D-Glyceraldehyde 3-phosphate (R01068, EC 4.1.2.13). Catalysed by fructose-bisphosphate aldolase, class I: B1s21122_02895.
2-Dehydro-3-deoxy-6-phospho-D-gluconate <=> D-Glyceraldehyde 3-phosphate + Pyruvate (R05605, EC 4.1.2.14). Catalysed by 2-dehydro-3-deoxyphosphogluconate aldolase / (4S)-4-hydroxy-2-oxoglutarate aldolase: B1s21122_01930.
D-Ribose 5-phosphate <=> 5-Phospho-alpha-D-ribose 1-diphosphate. ATP + D-Ribose 5-phosphate <=> AMP + 5-Phospho-alpha-D-ribose 1-diphosphate (R01049, EC 2.7.6.1). Catalysed by ribose-phosphate pyrophosphokinase: B1s21122_05530.
2-Dehydro-3-deoxy-D-gluconate => 2-Dehydro-3-deoxy-6-phospho-D-gluconate. ATP + 2-Dehydro-3-deoxy-D-gluconate <=> ADP + 2-Dehydro-3-deoxy-6-phospho-D-gluconate (R01541, EC 2.7.1.45). Catalysed by 2-dehydro-3-deoxygluconokinase: B1s21122_01925.
D-Fructose 6-phosphate <=> D-Fructose 1,6-bisphosphate. Diphosphate + D-Fructose 6-phosphate <=> Orthophosphate + D-Fructose 1,6-bisphosphate (R00764, EC 2.7.1.90). Catalysed by ATP-dependent phosphofructokinase / diphosphate-dependent phosphofructokinase: B1s21122_03995.
D-Fructose 1,6-bisphosphate => D-Fructose 6-phosphate. D-Fructose 1,6-bisphosphate + H2O <=> D-Fructose 6-phosphate + Orthophosphate (R00762, EC 3.1.3.11). Catalysed by fructose-1,6-bisphosphatase II: glpX (B1s21122_05025).
alpha-D-Glucose 6-phosphate <=> beta-D-Fructose 6-phosphate (R02740, EC 5.3.1.9). Catalysed by glucose-6-phosphate isomerase: B1s21122_03595.
2-Deoxy-D-ribose 5-phosphate <=> D-Glyceraldehyde 3-phosphate. 2-Deoxy-D-ribose 5-phosphate <=> D-Glyceraldehyde 3-phosphate + Acetaldehyde (R01066, EC 4.1.2.4). Catalysed by deoxyribose-phosphate aldolase: deoC (B1s21122_01180).

This pathway is Pentose phosphate pathway - Candidatus Nanopelagicus limnae.
KEGG pathway abam00030
Class: Metabolism > Carbohydrate metabolism

Modules complete in this genome
PRPP biosynthesis, ribose-5P => PRPP (M00005)
Pentose phosphate pathway, non-oxidative phase, fructose-6P => ribose-5P (M00007)
